Nitrogen metabolism in unclassified Sutterellaceae (metagenomic species pangenome msp_0617)
Subsystem of Gut microbiome atlas model msp_0617, a genome-scale metabolic model of unclassified Sutterellaceae (metagenomic species pangenome msp_0617). It holds 6 reactions.
The model file names no subsystems; reactions are grouped by the subsystem or pathway that their identifiers have in BiGG, VMH, KEGG or MetaCyc, so a group may be only a fragment of its pathway.

1. Carbonic acid hydro-lyase, EC 4.2.1.1
   H+ + H2CO3 <-> H2O + CO2  (cytosol)

2. Nitrile aminohydrolase, EC 3.5.5.1, 3.5.5.2, 3.5.5.5, 3.5.5.7
   2 H2O + R-CN <-> NH3 + Carboxylic acid  (cytosol)

3. ATP:carbamate phosphotransferase, EC 2.7.2.2
   ADP + Carbamoylphosphate -> ATP + H+ + Carbamate  (cytosol)

4. ammonia:ferricytochrome-c oxidoreductase, EC 1.7.2.2
   2 H2O + NH3 + 6 Cytochrome c3+ -> 8 H+ + Nitrite + 6 Cytochrome c2+  (cytosol)

5. reduced ferredoxin:dinitrogen oxidoreductase (ATP-hydrolysing), EC 1.18.6.1
   16 H2O + 16 ATP + N2 + 8 Reducedferredoxin <-> 16 ADP + 16 Phosphate + 2 NH3 + 6 H+ + 8 Oxidizedferredoxin + H2  (cytosol)

6. ethylnitronate:oxygen 2-oxidoreductase (nitrite-forming), EC 1.13.12.16
   O2 + FMNH2 + Ethylnitronate -> H2O + FMN + Acetaldehyde + Nitrite  (cytosol)